Butanoate metabolism - Xanthomonas albilineans
KEGG pathway xal00650
Organism: Xanthomonas albilineans (Prokaryotes > Bacteria > other Gammaproteobacteria > Xanthomonas)
Projected from a reference pathway through KEGG orthologs, so not all of it need apply to this organism.
Class: Metabolism > Carbohydrate metabolism

GABA (gamma-Aminobutyrate) shunt (module M00027, partly present)
Step 1: L-Glutamate => 4-Aminobutanoate. Reaction R00261. No gene is listed for this step.
Step 2: 4-Aminobutanoate <=> Succinate semialdehyde. 4-Aminobutanoate + 2-Oxoglutarate <=> Succinate semialdehyde + L-Glutamate (R01648, EC 2.6.1.19). Catalysed by 4-aminobutyrate aminotransferase / (S)-3-amino-2-methylpropionate transaminase / 5-aminovalerate transaminase: XALC_1784.
Step 3: Succinate semialdehyde => Succinate. Succinate semialdehyde + NAD+ + H2O <=> Succinate + NADH + H+ (R00713, EC 1.2.1.16). Catalysed by succinate-semialdehyde dehydrogenase / glutarate-semialdehyde dehydrogenase: XALC_2089, XALC_1048. Alternatively: Succinate semialdehyde + NADP+ + H2O <=> Succinate + NADPH + H+ (R00714, EC 1.2.1.16, 1.2.1.79). Catalysed by succinate-semialdehyde dehydrogenase / glutarate-semialdehyde dehydrogenase: XALC_2089, XALC_1048.

Ketone body biosynthesis, acetyl-CoA => acetoacetate/3-hydroxybutyrate/acetone (module M00088, partly present)
Step 1: Acetyl-CoA <=> Acetoacetyl-CoA. 2 Acetyl-CoA <=> CoA + Acetoacetyl-CoA (R00238, EC 2.3.1.9). Catalysed by acetyl-CoA C-acetyltransferase: XALC_3086, atoB (XALC_2525).
Step 2: Acetoacetyl-CoA + Acetyl-CoA => (S)-3-Hydroxy-3-methylglutaryl-CoA. Reaction R01978. No gene is listed for this step.
Step 3: (S)-3-Hydroxy-3-methylglutaryl-CoA => Acetoacetate + Acetyl-CoA. (S)-3-Hydroxy-3-methylglutaryl-CoA <=> Acetyl-CoA + Acetoacetate (R01360, EC 4.1.3.4). Catalysed by hydroxymethylglutaryl-CoA lyase: mvaB (XALC_1332).
Step 4: Acetoacetate <=> (R)-3-Hydroxybutanoate. (R)-3-Hydroxybutanoate + NAD+ <=> Acetoacetate + NADH + H+ (R01361, EC 1.1.1.30). Catalysed by 3-hydroxybutyrate dehydrogenase: bdhA (XALC_1641).
Step 5: From the product of step 3: Acetoacetate => Acetone. Reaction R01366. No gene is listed for this step.

Further reactions
* Acetoacetate <=> Acetoacetyl-CoA. Succinyl-CoA + Acetoacetate <=> Succinate + Acetoacetyl-CoA (R00410, EC 2.8.3.5). Catalysed by 3-oxoacid CoA-transferase subunit A: lpsI (XALC_2691); 3-oxoacid CoA-transferase subunit B: lpsJ (XALC_2690).
* Succinate <=> Fumarate. Quinone + Succinate <=> Hydroquinone + Fumarate (R02164, EC 1.3.5.1). Catalysed by succinate dehydrogenase flavoprotein subunit: sdhA (XALC_1824); succinate dehydrogenase iron-sulfur subunit: sdhB (XALC_1823); succinate dehydrogenase cytochrome b subunit: XALC_1826; succinate dehydrogenase membrane anchor subunit: XALC_1825.
* Pyruvate => (S)-2-Acetolactate. (S)-2-Acetolactate + CO2 <=> 2 Pyruvate (R00226, EC 2.2.1.6). Catalysed by acetolactate synthase I/II/III large subunit: ilvG (XALC_0758); acetolactate synthase II small subunit: XALC_0757.
* Crotonoyl-CoA => Butanoyl-CoA. Butanoyl-CoA + NAD+ <=> Crotonoyl-CoA + NADH + H+ (R01171, EC 1.3.1.44). Catalysed by enoyl-[acyl-carrier protein] reductase / trans-2-enoyl-CoA reductase (NAD+): XALC_0021.
* Crotonoyl-CoA <=> (S)-3-Hydroxybutanoyl-CoA. (S)-3-Hydroxybutanoyl-CoA <=> Crotonoyl-CoA + H2O (R03026, EC 4.2.1.150, 4.2.1.17). Catalysed by short-chain-enoyl-CoA hydratase: XALC_1985; 3-hydroxyacyl-CoA dehydrogenase / enoyl-CoA hydratase / 3-hydroxybutyryl-CoA epimerase: fadJ (XALC_2548).
* (S)-3-Hydroxybutanoyl-CoA <=> Acetoacetyl-CoA. (S)-3-Hydroxybutanoyl-CoA + NAD+ <=> Acetoacetyl-CoA + NADH + H+ (R01975, EC 1.1.1.35). Catalysed by 3-hydroxyacyl-CoA dehydrogenase / enoyl-CoA hydratase / 3-hydroxybutyryl-CoA epimerase: fadJ; 3-hydroxyacyl-CoA dehydrogenase: fadB (XALC_1594).
* (S)-3-Hydroxybutanoyl-CoA <=> (R)-3-Hydroxybutanoyl-CoA (R03276, EC 5.1.2.3). Catalysed by 3-hydroxyacyl-CoA dehydrogenase / enoyl-CoA hydratase / 3-hydroxybutyryl-CoA epimerase: fadJ.
* (R)-3-Hydroxybutanoyl-CoA <=> Acetoacetyl-CoA. (R)-3-Hydroxybutanoyl-CoA + NADP+ <=> Acetoacetyl-CoA + NADPH + H+ (R01977, EC 1.1.1.36). Catalysed by acetoacetyl-CoA reductase: phbB (XALC_1098).
* (R)-3-Hydroxybutanoyl-CoA <=> Poly-beta-hydroxybutyrate. n (R)-3-Hydroxybutanoyl-CoA <=> Poly-beta-hydroxybutyrate + n CoA (R04254, EC 2.3.1.304). Catalysed by poly[(R)-3-hydroxyalkanoate] polymerase subunit PhaC: phbC (XALC_1638); poly[(R)-3-hydroxyalkanoate] polymerase subunit PhaE: XALC_1639.
* Poly-beta-hydroxybutyrate <=> (R)-3-((R)-3-Hydroxybutanoyloxy)butanoate. Poly-beta-hydroxybutyrate + H2O <=> Poly[(R)-3-hydroxybutanoate]x + (R)-3-((R)-3-Hydroxybutanoyloxy)butanoate (R05118, EC 3.1.1.75). Catalysed by poly(3-hydroxybutyrate) depolymerase: phaZ (XALC_2044).
